Phosphatidylglycerol biosynthesis in Thiohalorhabdus denitrificans

Class: Phospholipid metabolism. Proteins placed by automatic annotation (unreviewed entries).

Sub-pathway: phosphatidylglycerol from CDP-diacylglycerol
Step 2 of 2: phosphatidylglycerophosphatase (EC 3.1.3.27). Genes: SAMN05661077_2346 (A0A0N8PN54)
  a 1,2-diacyl-sn-glycero-3-phospho-(1'-sn-glycero-3'-phosphate) + H2O = a 1,2-diacyl-sn-glycero-3-phospho-(1'-sn-glycerol) + phosphate [RHEA:33751]
